Organism: Flagellimonas lutimaris. Proteins placed by automatic annotation (unreviewed entries).

Sub-pathway: D-glyceraldehyde 3-phosphate and beta-D-fructose 6-phosphate from D-ribose 5-phosphate and D-xylulose 5-phosphate (non-oxidative stage)
Step 2 of 3: transaldolase (EC 2.2.1.2). Genes: fsa (D2V08_11120, A0A3A1N8J2)
  D-sedoheptulose 7-phosphate + D-glyceraldehyde 3-phosphate = D-erythrose 4-phosphate + beta-D-fructose 6-phosphate [RHEA:17053]

Sub-pathway: D-ribulose 5-phosphate from D-glucose 6-phosphate (oxidative stage)
Step 1 of 3: glucose-6-phosphate dehydrogenase (NADP(+)) (EC 1.1.1.49); glucose-6-phosphate dehydrogenase [NAD(P)(+)] (EC 1.1.1.363). Genes: zwf (D2V08_09090, A0A3A1NAA9)
  D-glucose 6-phosphate + NADP(+) = 6-phospho-D-glucono-1,5-lactone + NADPH + H(+) [RHEA:15841]
Step 2 of 3: 6-phosphogluconolactonase (EC 3.1.1.31). Genes: pgl (D2V08_09095, A0A3A1N8Z0)
  6-phospho-D-glucono-1,5-lactone + H2O = 6-phospho-D-gluconate + H(+) [RHEA:12556]
Step 3 of 3: phosphogluconate dehydrogenase (NADP(+)-dependent, decarboxylating) (EC 1.1.1.44). Genes: D2V08_09085 (A0A3A1N6N0)
  6-phospho-D-gluconate + NADP(+) = D-ribulose 5-phosphate + CO2 + NADPH [RHEA:10116]

Pathway: pentose phosphate pathway (carbohydrate degradation) in Flagellimonas lutimaris.
